Organism: Nibribacter ruber BT10, genome GCF_009913235.1 (Bacteroidota); 1 of 46 orthologous groups of one pathway present.

- Csa3, CRISPR-associated protein Csa3, CARF domain (COG3415): GU926_RS11125 (WP_160691848.1, 111 aa)
Not found in this genome: Cas3 (COG1203), Csm5 (COG1332), Cmr4 (COG1336), Csm3 (COG1337), Cas2 (COG1343), Cas10 (COG1353), Cmr1 (COG1367), Csm2 (COG1421), Cas4 (COG1468), Csx1 (COG1517), Cas1 (COG1518), Csm4 (COG1567), Cas6 (COG1583), Cmr6 (COG1604), Cas5 (COG1688), Cmr3 (COG1769), Cas7 (COG1857), Cas3 (COG2254), Cmr5 (COG3337), Cas9 (COG3513), Cas7 (COG3649), Csm6 (COG4006), Cas4 (COG4343), Cas6a (COG5551), Cas10d (COG5930), Cas12a (COG5931), Cas3f (COG5932), Cas5f (COG5933), Cas6e (COG5934), Cas6f (COG5935), Cas7f (COG5936), Cas8a4 (COG5937), Cas8b1 (COG5938), Cas8b2 (COG5939), Cas8b3 (COG5940), Cas8c (COG5941), Cas8e (COG5942), Cas8f (COG5943), Cas8g1 (COG5944), Csb1gr7 (COG5945), Csb5gr5 (COG5946), Csc1gr5 (COG5947), Csc2gr7 (COG5948), Cse2gr11 (COG5949), Csx10gr5 (COG5950)

Pathway or system: CRISPR-Cas system.
